Organism: Aspergillus minisclerotigenes. Proteins placed by automatic annotation (unreviewed entries).

Member: 2-methoxy-6-polyprenyl-1,4-benzoquinol methylase (EC 2.1.1.201). Genes: COQ5 (BDV30DRAFT_228498, A0A5N6IYD3)
  a 2-methoxy-6-(all-trans-polyprenyl)benzene-1,4-diol + S-adenosyl-L-methionine = a 5-methoxy-2-methyl-3-(all-trans-polyprenyl)benzene-1,4-diol + S-adenosyl-L-homocysteine + H(+) [RHEA:28286]
Member: 3-demethylubiquinol 3-O-methyltransferase (EC 2.1.1.64); polyprenyldihydroxybenzoate methyltransferase (EC 2.1.1.114). Genes: COQ3 (BDV30DRAFT_107209, A0A5N6J4T9)
  a 3-demethylubiquinol + S-adenosyl-L-methionine = a ubiquinol + S-adenosyl-L-homocysteine + H(+) [RHEA:44380]
  a 3-demethylubiquinone + S-adenosyl-L-methionine = a ubiquinone + S-adenosyl-L-homocysteine [RHEA:81215]
  a 3,4-dihydroxy-5-(all-trans-polyprenyl)benzoate + S-adenosyl-L-methionine = a 4-hydroxy-3-methoxy-5-(all-trans-polyprenyl)benzoate + S-adenosyl-L-homocysteine + H(+) [RHEA:44452]
Member: 4-hydroxybenzoate polyprenyltransferase (EC 2.5.1.39). Genes: BDV30DRAFT_220922 (A0A5N6ILI6)
  an all-trans-polyprenyl diphosphate + 4-hydroxybenzoate = a 4-hydroxy-3-(all-trans-polyprenyl)benzoate + diphosphate [RHEA:44504]
Member: 3-demethoxyubiquinol 3-hydroxylase (EC 1.14.99.60). Genes: COQ7 (BDV30DRAFT_141568, A0A5N6JKY7)
  a 5-methoxy-2-methyl-3-(all-trans-polyprenyl)benzene-1,4-diol + AH2 + O2 = a 3-demethylubiquinol + A + H2O [RHEA:50908]
Member: 4-hydroxy-3-methoxy-5-polyprenylbenzoate decarboxylase (EC 4.1.1.130). Genes: COQ4 (BDV30DRAFT_219114, A0A5N6INR0)
  a 4-hydroxy-3-methoxy-5-(all-trans-polyprenyl)benzoate + H(+) = a 2-methoxy-6-(all-trans-polyprenyl)phenol + CO2 [RHEA:81179]
Member: 2-methoxy-6-polyprenylphenol 4-hydroxylase (EC 1.14.15.46); 4-hydroxy-3-polyprenylbenzoate 5-hydroxylase (EC 1.14.15.45). Genes: COQ6 (BDV30DRAFT_202939, A0A5N6JJ66)
  a 2-methoxy-6-(all-trans-polyprenyl)phenol + 2 reduced [2Fe-2S]-[ferredoxin] + O2 + 2 H(+) = a 2-methoxy-6-(all-trans-polyprenyl)benzene-1,4-diol + 2 oxidized [2Fe-2S]-[ferredoxin] + H2O [RHEA:81183]
  a 4-hydroxy-3-(all-trans-polyprenyl)benzoate + 2 reduced [2Fe-2S]-[ferredoxin] + O2 + 2 H(+) = a 3,4-dihydroxy-5-(all-trans-polyprenyl)benzoate + 2 oxidized [2Fe-2S]-[ferredoxin] + H2O [RHEA:81195]
Other members. Genes: BDV30DRAFT_219747 (A0A5N6IMP3)

Pathway: ubiquinone biosynthesis (cofactor biosynthesis) in Aspergillus minisclerotigenes.
